Phosphatidylcholine biosynthesis in Phaetusa simplex

Class: Phospholipid metabolism. Proteins placed by automatic annotation (unreviewed entries).

Sub-pathway: phosphatidylcholine from phosphocholine
Step 1 of 2: choline-phosphate cytidylyltransferase (EC 2.7.7.15). Genes: Pcyt1b (PHASIM_R04098, A0A7L4B8E2), Pcyt1a (PHASIM_R00636, A0A7L4BDF6)
  phosphocholine + CTP + H(+) = CDP-choline + diphosphate [RHEA:18997]

Not placed at a step:
Member. Genes: Pemt (PHASIM_R13414, A0A7L4B6B8)
  1,2-di-(9Z,12Z-octadecadienoyl)-sn-glycero-3-phosphoethanolamine + S-adenosyl-L-methionine = 1,2-di-(9Z,12Z-octadecadienoyl)-sn-glycero-3-phospho-N-methylethanolamine + S-adenosyl-L-homocysteine + H(+) [RHEA:70739]
  1,2-di-(9Z-octadecenoyl)-sn-glycero-3-phosphoethanolamine + S-adenosyl-L-methionine = 1,2-di-(9Z-octadecenoyl)-sn-glycero-3-phospho-N-methylethanolamine + S-adenosyl-L-homocysteine + H(+) [RHEA:70619]
  1-hexadecanoyl-2-(4Z,7Z,10Z,13Z,16Z,19Z-docosahexaenoyl)-sn-glycero-3-phosphoethanolamine + S-adenosyl-L-methionine = 1-hexadecanoyl-2-(4Z,7Z,10Z,13Z,16Z,19Z-docosahexaenoyl)-sn-glycero-3-phospho-N-methylethanolamine + S-adenosyl-L-homocysteine + H(+) [RHEA:70763]
  1,2-di-(9Z-octadecenoyl)-sn-glycero-3-phospho-N-methylethanolamine + S-adenosyl-L-methionine = 1,2-di-(9Z-octadecenoyl)-sn-glycero-3-phospho-N,N-dimethylethanolamine + S-adenosyl-L-homocysteine + H(+) [RHEA:46112]
  1,2-di-(9Z,12Z,15Z-octadecatrienoyl)-sn-glycero-3-phosphoethanolamine + S-adenosyl-L-methionine = 1,2-di-(9Z,12Z,15Z-octadecatrienoyl)-sn-glycero-3-phospho-N-methylethanolamine + S-adenosyl-L-homocysteine + H(+) [RHEA:70751]
  1,2-di-(9Z,12Z-octadecadienoyl)-sn-glycero-3-phospho-N-methylethanolamine + S-adenosyl-L-methionine = 1,2-di-(9Z,12Z-octadecadienoyl)-sn-glycero-3-phospho-N,N-dimethylethanolamine + S-adenosyl-L-homocysteine + H(+) [RHEA:70743]
  1,2-di-(9Z-octadecenoyl)-sn-glycero-3-phospho-N,N-dimethylethanolamine + S-adenosyl-L-methionine = 1,2-di-(9Z-octadecenoyl)-sn-glycero-3-phosphocholine + S-adenosyl-L-homocysteine + H(+) [RHEA:70623]
  1,2-di-(9Z,12Z,15Z-octadecatrienoyl)-sn-glycero-3-phospho-N-methylethanolamine + S-adenosyl-L-methionine = 1,2-di-(9Z,12Z,15Z-octadecatrienoyl)-sn-glycero-3-phospho-N,N-dimethylethanolamine + S-adenosyl-L-homocysteine + H(+) [RHEA:70755]
  1,2-di-(9Z,12Z,15Z-octadecatrienoyl)-sn-glycero-3-phospho-N,N-dimethylethanolamine + S-adenosyl-L-methionine = 1,2-di-(9Z,12Z,15Z-octadecatrienoyl)-sn-glycero-3-phosphocholine + S-adenosyl-L-homocysteine + H(+) [RHEA:70759]
  1-hexadecanoyl-2-(4Z,7Z,10Z,13Z,16Z,19Z-docosahexaenoyl)-sn-glycero-3-phospho-N-methylethanolamine + S-adenosyl-L-methionine = 1-hexadecanoyl-2-(4Z,7Z,10Z,13Z,16Z,19Z-docosahexaenoyl)-sn-glycero-3-phospho-N,N-dimethylethanolamine + S-adenosyl-L-homocysteine + H(+) [RHEA:70767]
  1,2-di-(9Z,12Z-octadecadienoyl)-sn-glycero-3-phospho-N,N-dimethylethanolamine + S-adenosyl-L-methionine = 1,2-di-(9Z,12Z-octadecadienoyl)-sn-glycero-3-phosphocholine + S-adenosyl-L-homocysteine + H(+) [RHEA:70747]
  1-hexadecanoyl-2-(4Z,7Z,10Z,13Z,16Z,19Z-docosahexaenoyl)-sn-glycero-3-phospho-N,N-dimethylethanolamine + S-adenosyl-L-methionine = 1-hexadecanoyl-2-(4Z,7Z,10Z,13Z,16Z,19Z-docosahexaenoyl)-sn-glycero-3-phosphocholine + S-adenosyl-L-homocysteine + H(+) [RHEA:70771]
